# Glyoxylate and dicarboxylate metabolism - Sanguibacter keddieii
KEGG pathway ske00630
Organism: Sanguibacter keddieii (Prokaryotes > Bacteria > Actinomycetota > Sanguibacter)
Derived from the reference map by orthology, which does not show that the pathway is active here.
Class: Metabolism > Carbohydrate metabolism

Glyoxylate cycle (module M00012, partly present):
(1) Acetyl-CoA + Oxaloacetate <=> Citrate. Citrate + CoA <=> Acetyl-CoA + H2O + Oxaloacetate (R00351, EC 2.3.3.1). Catalysed by citrate synthase: Sked_25990.
(2) Citrate <=> cis-Aconitate. Citrate <=> cis-Aconitate + H2O (R01325, EC 4.2.1.3). Catalysed by aconitate hydratase: Sked_16250.
(3) cis-Aconitate <=> Isocitrate. Isocitrate <=> cis-Aconitate + H2O (R01900, EC 4.2.1.3). Catalysed by aconitate hydratase: Sked_16250.
(4) Isocitrate => Glyoxylate. Reaction R00479. No gene is listed for this step.
(5) Acetyl-CoA + Glyoxylate => (S)-Malate. Reaction R00472 or R00473 then R10612. No gene is listed for this step.
(6) (S)-Malate <=> Oxaloacetate. (S)-Malate + NAD+ <=> Oxaloacetate + NADH + H+ (R00342, EC 1.1.1.37). Catalysed by malate dehydrogenase: Sked_28070.

Further reactions:
* Acetyl-CoA => Acetoacetyl-CoA. 2 Acetyl-CoA <=> CoA + Acetoacetyl-CoA (R00238, EC 2.3.1.9). Catalysed by acetyl-CoA C-acetyltransferase: Sked_34950.
* Propanoyl-CoA => (S)-Methylmalonyl-CoA. ATP + Propanoyl-CoA + HCO3- <=> ADP + Orthophosphate + (S)-Methylmalonyl-CoA (R01859, EC 6.4.1.3). Catalysed by propionyl-CoA carboxylase beta subunit: Sked_25440; acetyl-CoA/propionyl-CoA/long-chain acyl-CoA carboxylase, biotin carboxylase, biotin carboxyl carrier protein: Sked_25500.
* 2-Phosphoglycolate => Glycolate. 2-Phosphoglycolate + H2O <=> Glycolate + Orthophosphate (R01334, EC 3.1.3.18). Catalysed by phosphoglycolate phosphatase: Sked_35600.
* Hydrogen peroxide => Oxygen. 2 Hydrogen peroxide <=> Oxygen + 2 H2O (R00009, EC 1.11.1.6). Catalysed by catalase: Sked_22460.
* Glycine => L-Serine. 5,10-Methylenetetrahydrofolate + Glycine + H2O <=> Tetrahydrofolate + L-Serine (R00945, EC 2.1.2.1). Catalysed by glycine hydroxymethyltransferase: Sked_27940.
* Glycine => Ammonia. Glycine + Tetrahydrofolate + NAD+ <=> 5,10-Methylenetetrahydrofolate + Ammonia + CO2 + NADH + H+ (R01221, EC 1.4.1.27). Catalysed by glycine cleavage system P protein (glycine dehydrogenase): Sked_00470; dihydrolipoyl dehydrogenase: Sked_15470; glycine cleavage system T protein (aminomethyltransferase): Sked_00490; glycine cleavage system H protein: Sked_00500.
* 2-Oxoglutarate + Glyoxylate => 2-Hydroxy-3-oxoadipate. 2-Hydroxy-3-oxoadipate + CO2 <=> 2-Oxoglutarate + Glyoxylate (R00474, EC 2.2.1.5). Catalysed by multifunctional 2-oxoglutarate metabolism enzyme: Sked_09540.
* L-Glutamate => L-Glutamine. ATP + L-Glutamate + Ammonia <=> ADP + Orthophosphate + L-Glutamine (R00253, EC 6.3.1.2). Catalysed by glutamine synthetase: Sked_13790, Sked_15370, Sked_15270.
* D-Glycerate => 2-Phospho-D-glycerate. D-Glycerate + ATP <=> 2-Phospho-D-glycerate + ADP (R08572, EC 2.7.1.165). Catalysed by glycerate 2-kinase: Sked_15590, Sked_26280.
* Acetate => Acetyl-CoA. ATP + Acetate + CoA <=> AMP + Diphosphate + Acetyl-CoA (R00235, EC 6.2.1.1). Catalysed by acetyl-CoA synthetase: Sked_19340, Sked_33450.
* 4-Hydroxy-2-oxoglutarate <=> Pyruvate + Glyoxylate (R00470, EC 4.1.3.42). Catalysed by 2-dehydro-3-deoxyphosphogluconate aldolase / (4S)-4-hydroxy-2-oxoglutarate aldolase: Sked_27190.
* N-Formylderivatives => Formate. 10-Formyltetrahydrofolate + H2O <=> Formate + Tetrahydrofolate (R00944, EC 3.5.1.10). Catalysed by formyltetrahydrofolate deformylase: Sked_28050.

Compounds on the reference map, across all species:
Oxygen; CO2; Ammonia; Pyruvate; Acetyl-CoA; L-Glutamate; 2-Oxoglutarate; Hydrogen peroxide; Acetate; Oxaloacetate; Glycine; Succinate; Glyoxylate; Formate; L-Glutamine; L-Serine; Succinyl-CoA; Propanoyl-CoA; Glycerone phosphate; Butanoyl-CoA; (S)-Malate; Citrate; Glycolate; Hydroxypyruvate; 3-Phospho-D-glycerate; Oxalate; D-Glycerate; Glycolaldehyde; Isocitrate; Oxalyl-CoA; Acetoacetyl-CoA; cis-Aconitate; meso-Tartaric acid; 2-Phospho-D-glycerate; (S)-Methylmalonyl-CoA; Formyl-CoA; Crotonoyl-CoA; Pentanoyl-CoA; (R,R)-Tartaric acid; Dihydroxyfumarate; 2-Phosphoglycolate; 4-Hydroxy-2-oxoglutarate; 2-Hydroxy-3-oxopropanoate; D-Ribulose 1,5-bisphosphate; (R)-Methylmalonyl-CoA; Ethylene glycol; Mesaconate; 3-Ethylmalate; 3-Oxalomalate; 3-Propylmalate; Formyl phosphate; 2-Hydroxy-3-oxoadipate; 2-Hydroxy-3-oxosuccinate; trans-2,3-Epoxysuccinate; (R)-3-Hydroxybutanoyl-CoA; L-threo-3-Methylaspartate; L-Malyl-CoA; L-erythro-3-Methylmalyl-CoA; 2-Methylfumaryl-CoA; N-Formylderivatives; (2S)-Ethylmalonyl-CoA; (2S)-Methylsuccinyl-CoA; (2R)-Ethylmalonyl-CoA; D-Ribulose 1-phosphate

Modules complete in this genome:
* Glycine cleavage system (M00621)

Related pathways:
* Glycolysis / Gluconeogenesis; Citrate cycle (TCA cycle); Pentose phosphate pathway; Ascorbate and aldarate metabolism; Fatty acid degradation; Purine metabolism; Alanine, aspartate and glutamate metabolism; Glycine, serine and threonine metabolism; Pyruvate metabolism; Carbon fixation by Calvin cycle; Vitamin B6 metabolism; Nitrogen metabolism
